Cell division > DNA replication > elongation > DNA polymerase alpha complex
Spirodela polyrhiza, MapMan bin assignment (MapMan store resource 545)

Identifier: 13.1.3.1
Parent bin: Cell division > DNA replication > elongation
Child terms with annotated genes: Cell division > DNA replication > elongation > DNA polymerase alpha complex > catalytic component POLA1 (1); Cell division > DNA replication > elongation > DNA polymerase alpha complex > replication fork tethering component POLA2 (1); Cell division > DNA replication > elongation > DNA polymerase alpha complex > primase component POLA3 (1); Cell division > DNA replication > elongation > DNA polymerase alpha complex > primase component POLA4 (1)

Cell division > DNA replication > elongation > DNA polymerase alpha complex > catalytic component POLA1 (1):
spipo7g0043800

Cell division > DNA replication > elongation > DNA polymerase alpha complex > replication fork tethering component POLA2 (1):
- spipo11g0065700

Cell division > DNA replication > elongation > DNA polymerase alpha complex > primase component POLA3 (1):
- spipo13g0025200

Cell division > DNA replication > elongation > DNA polymerase alpha complex > primase component POLA4 (1):
- spipo3g0056900
